Organism: Pyronema omphalodes CBS 100304. Proteins placed by automatic annotation (unreviewed entries).

Sub-pathway: (S)-allantoin from urate
Step 1 of 3: factor independent urate hydroxylase (EC 1.7.3.3). Genes: PCON_09106 (U4LE60)
  urate + O2 + H2O = 5-hydroxyisourate + H2O2 [RHEA:21368]

Pathway: urate degradation (purine metabolism) in Pyronema omphalodes CBS 100304.
